Organism: Algibacter luteus HNIBRBA226, genome GCF_030344935.1 (Bacteroidota); 12 of 14 orthologous groups of one pathway present.

- GlnS, Glutamyl-tRNA synthetase (COG0008; EC 6.1.1.17): O5O44_RS01490 (WP_289195450.1, 664 aa), O5O44_RS01540 (WP_289195456.1, 503 aa)
- HemA, Glutamyl-tRNA reductase (COG0373; EC 1.2.1.70): O5O44_RS02025 (WP_289196459.1, 420 aa)
- HemL, Glutamate-1-semialdehyde aminotransferase (COG0001; EC 5.4.3.8): O5O44_RS13925 (WP_289194842.1, 428 aa)
- HemB, Delta-aminolevulinic acid dehydratase (porphobilinogen synthase) (COG0113; EC 4.2.1.24): O5O44_RS01990 (WP_019388388.1, 329 aa)
- HemC, Porphobilinogen deaminase (COG0181; EC 2.5.1.61): O5O44_RS02020 (WP_289195532.1, 524 aa)
- HemD, Uroporphyrinogen-III synthase (COG1587; EC 4.2.1.75): O5O44_RS02020 (WP_289195532.1, 524 aa), O5O44_RS03080 (WP_026009884.1, 249 aa)
- HemE, Uroporphyrinogen-III decarboxylase (COG0407; EC 4.1.1.37): O5O44_RS02010 (WP_289195531.1, 342 aa)
- HemF, Coproporphyrinogen III oxidase, oxygen-dependent (COG0408; EC 1.3.3.3): O5O44_RS01995 (WP_289195528.1, 300 aa)
- HemN, Coproporphyrinogen III oxidase, SAM-dependent (COG0635; EC 1.3.98.3): O5O44_RS03390 (WP_289195733.1, 383 aa), O5O44_RS05460 (WP_289196062.1, 454 aa)
- HemJ, Protoporphyrinogen oxidase HemJ (COG1981; EC 1.3.99.-): O5O44_RS02045 (WP_289195536.1, 182 aa)
- HemH, Protoheme ferro-lyase (ferrochelatase) (COG0276; EC 4.99.1.1): O5O44_RS02040 (WP_289195535.1, 344 aa)
- CysG2, Siroheme synthase (precorrin-2 oxidase/ferrochelatase domain) (COG1648; EC 1.3.1.76): O5O44_RS15690 (WP_289195152.1, 194 aa)
Not found in this genome: FldA (COG0716), HemY (COG1232)

Pathway or system: Heme biosynthesis.
